Bacterial secretion system - Ectopseudomonas chengduensis
KEGG pathway pche03070
Organism: Ectopseudomonas chengduensis (Prokaryotes > Bacteria > other Gammaproteobacteria > Ectopseudomonas)
Genes are placed on KEGG's reference pathway by orthology. The organism may not use every step.
Class: Environmental Information Processing > Membrane transport

Gram-negative bacteria secrete a wide range of proteins whose functions include biogenesis of organelles, such as pilli and flagella, nutrient acquisition, virulence, and efflux of drugs and other toxins. Six distinct secretion systems have been shown to mediate protein export through the inner and outer membranes of Gram-negative bacteria. These pathways are highly conserved throughout the Gram-negative bacterial species. In Gram-positive bacteria, secreted proteins are commonly translocated across the single membrane by the Sec pathway or the two-arginine (Tat) pathway.

[Genes]
QYM18_10690: TolC family outer membrane protein [K12340]
QYM18_13820: TolC family protein [K12340]
gspD (QYM18_16130): type II secretion system secretin GspD [K02453]
QYM18_16135: type II secretion system protein N [K02452]
xcpS (QYM18_16145): GspF family T2SS innner membrane protein variant XcpS [K02455]
QYM18_11150: type II secretion system F family protein [K02455]
gspG (QYM18_16150): type II secretion system major pseudopilin GspG [K02456]
gspH (QYM18_16155): type II secretion system minor pseudopilin GspH [K02457]
gspI (QYM18_16160): type II secretion system minor pseudopilin GspI [K02458]
gspJ (QYM18_16165): type II secretion system minor pseudopilin GspJ [K02459]
gspK (QYM18_16170): type II secretion system minor pseudopilin GspK [K02460]
gspL (QYM18_16175): type II secretion system protein GspL [K02461]
QYM18_16180: type II secretion system protein M [K02462]
QYM18_06135: GspE/PulE family protein [K02454; EC 7.4.2.8]
gspE (QYM18_16140): type II secretion system ATPase GspE [K02454; EC 7.4.2.8]
secD (QYM18_01865): protein translocase subunit SecD [K03072]
secF (QYM18_01860): protein translocase subunit SecF [K03074]
secE (QYM18_04440): preprotein translocase subunit SecE [K03073]
secG (QYM18_02600): preprotein translocase subunit SecG [K03075]
secY (QYM18_04275): preprotein translocase subunit SecY [K03076]
yajC (QYM18_01870): preprotein translocase subunit YajC [K03210]
yidC (QYM18_07665): membrane protein insertase YidC [K03217]
secA (QYM18_12495): preprotein translocase subunit SecA [K03070; EC 7.4.2.8]
ftsY (QYM18_05435): signal recognition particle-docking protein FtsY [K03110]
secB (QYM18_05850): protein-export chaperone SecB [K03071]
ffh (QYM18_01580): signal recognition particle protein [K03106; EC 3.6.5.4]
tatA (QYM18_10220): twin-arginine translocase TatA/TatE family subunit [K03116]
tatB (QYM18_10215): Sec-independent protein translocase protein TatB [K03117]
tatC (QYM18_10210): twin-arginine translocase subunit TatC [K03118]
QYM18_19410: conjugal transfer protein TraG [K03205; EC 7.4.2.8]
tssI (QYM18_07100): type VI secretion system tip protein TssI/VgrG [K11904]
tssI (QYM18_08135): type VI secretion system tip protein TssI/VgrG [K11904]
QYM18_11905: type VI secretion system tip protein VgrG [K11904]
tssI (QYM18_19170): type VI secretion system tip protein TssI/VgrG [K11904]
QYM18_07095: Hcp family type VI secretion system effector [K11903]
QYM18_19205: Hcp family type VI secretion system effector [K11903]
tssJ (QYM18_08105): type VI secretion system lipoprotein TssJ [K11906]
tssM (QYM18_08120): type VI secretion system membrane subunit TssM [K11891]
QYM18_19235: type VI secretion protein IcmF/TssM N-terminal domain-containing protein [K11891]
icmH (QYM18_08115): type IVB secretion system protein IcmH/DotU [K11892]
QYM18_19230: DotU/TssL family secretion system protein [K11892]
tssH (QYM18_08085): type VI secretion system ATPase TssH [K11907]
tssH (QYM18_19185): type VI secretion system ATPase TssH [K11907]
QYM18_08125: protein phosphatase 2C domain-containing protein [K11915; EC 3.1.3.16]

[Compounds on the reference map, across all species]
ATP
